One subsystem of EMBL GEMs Mycobacterium heidelbergense DSM 44471, a genome-scale metabolic model of Mycobacterium heidelbergense DSM 44471: 4 reactions and 3 genes.
The model file names no subsystems; reactions are grouped by the subsystem or pathway that their identifiers have in BiGG, VMH, KEGG or MetaCyc, so a group may be only a fragment of its pathway.

reaction | equation | compartment | EC | gene rule | PMID
Amidase | H2O + Acetamide → Acetate + Ammonium | cytosol | 3.5.1.4 | WP_083072099.1 | -
Choline dehydrogenase | Choline + NAD+ → Betaine aldehyde + H+ + NADH | cytosol | 1.1.1.1 | WP_083073952.1 | -
D amino acid oxidase | D-Alanine + H2O + O2 → Hydrogen peroxide + Ammonium + Pyruvate | cytosol | 1.4.3.3 | WP_083077272.1 | -
NH4OH dissociation | H+ + Ammonium hydroxide ⇌ H2O + Ammonium | cytosol | - | - | -

Genes: WP_083072099.1, WP_083073952.1, WP_083077272.1

Subsystem: Other Amino Acid Metabolism